A KEGG organism pathway
Organism: Nocardiopsis akebiae (Prokaryotes > Bacteria > Actinomycetota > Nocardiopsis)
Derived from the reference map by orthology, which does not show that the pathway is active here.

Genes
  KGD83_24260: 3'-5' exonuclease [K02342; EC 2.7.7.7]
  KGD83_27000: DNA polymerase III subunit epsilon [K02342; EC 2.7.7.7]
  KGD83_09890: DEDD exonuclease domain-containing protein [K02342; EC 2.7.7.7]
  KGD83_14875: 3'-5' exoribonuclease [K02342; EC 2.7.7.7]
  KGD83_23600: 3'-5' exonuclease [K02342; EC 2.7.7.7]
  dnaE (KGD83_09590): DNA polymerase III subunit alpha [K02337; EC 2.7.7.7]
  KGD83_01055: DNA polymerase III subunit gamma and tau [K02343; EC 2.7.7.7]
  KGD83_27020: DNA polymerase III subunit delta' [K02341; EC 2.7.7.7]
  holA (KGD83_22295): DNA polymerase III subunit delta [K02340; EC 2.7.7.7]
  dnaN (KGD83_00290): DNA polymerase III subunit beta [K02338; EC 2.7.7.7]
  dnaN (KGD83_00785): DNA polymerase III subunit beta [K02338; EC 2.7.7.7]
  KGD83_09115: hypothetical protein [K02338; EC 2.7.7.7]
  dnaB (KGD83_00945): replicative DNA helicase [K02314; EC 5.6.2.3]
  dnaG (KGD83_21940): DNA primase [K02316; EC 2.7.7.101]
  KGD83_00920: single-stranded DNA-binding protein [K03111]
  KGD83_10415: single-stranded DNA-binding protein [K03111]
  rnhA (KGD83_15755): ribonuclease HI [K03469; EC 3.1.26.4]
  KGD83_11085: histidine phosphatase family protein [K22316; EC 3.1.26.4, 3.1.3.73]
  KGD83_08505: ribonuclease HII [K03470; EC 3.1.26.4]
  ligA (KGD83_25035): NAD-dependent DNA ligase LigA [K01972; EC 6.5.1.2]

The pathway described above: DNA replication - Nocardiopsis akebiae
KEGG pathway nake03030
Class: Genetic Information Processing > Replication and repair
